MapMan bin: Chromatin organisation > histone chaperone activities > histone chaperone (NRP)
Species: Solanum tuberosum
Database: MapMan bin assignment (PLAZA 5.0)
Identifier: 12.2.7
Parent bin: Chromatin organisation > histone chaperone activities

Genes assigned to this bin (5):
PGSC0003DMG400006933 LOC102586972 PGSC0003DMG400021925 LOC102603143 PGSC0003DMG400014535
